One subsystem of Gut microbiome atlas model msp_0807, a genome-scale metabolic model of unclassified Clostridiales 4 (metagenomic species pangenome msp_0807): 10 reactions.
The model file names no subsystems; reactions are grouped by the subsystem or pathway that their identifiers have in BiGG, VMH, KEGG or MetaCyc, so a group may be only a fragment of its pathway.

1. 5'-deoxy-5-fluorocytidine aminohydrolase, EC 3.5.4.5
   NH3 + Doxifluridine -> H2O + H+ + 5'-Deoxy-5-fluorocytidine  (cytosol)

2. 5-fluorouridine:phosphate alpha-D-ribosyltransferase, EC 2.4.2.3
   Ribose 1-phosphate + 5-FU <-> Phosphate + H+ + 5-Fluorouridine  (cytosol)

3. ATP:5-fluorouridine 5'-phosphotransferase, EC 2.7.1.48
   ATP + 5-Fluorouridine <-> ADP + 5-Fluorouridine monophosphate  (cytosol)

4. 5-fluorouridine monophosphate:diphosphate, EC 2.4.2.10
   PRPP + 5-FU -> PPi + 5-Fluorouridine monophosphate  (cytosol)

5. 6-thioinosine 5'-monophosphate:diphosphate, EC 2.4.2.8
   PRPP + Mercaptopurine <-> PPi + 6-Thioinosine 5'-monophosphate  (cytosol)

6. 6-thioinosine 5'-monophosphate:NAD+ oxidoreductase, EC 1.1.1.205
   H2O + NAD + 6-Thioinosine 5'-monophosphate <-> NADH + H+ + 6-Thioxanthine 5'-monophosphate  (cytosol)

7. 6-methylthiopurine 5'-monophosphate ribonucleotide:diphosphate, EC 2.4.2.8
   PRPP + 6-Methylmercaptopurine -> PPi + 6-Methylthioinosine-5'-monophosphate  (cytosol)

8. 6-thioguanosine monophosphate:diphosphate, EC 2.4.2.8
   PRPP + Thioguanine <-> PPi + 6-Thioguanosine monophosphate  (cytosol)

9. 6-thioxanthine 5'-monophosphate:L-glutamine amido-ligase, EC 6.3.5.2
   PPi + AMP + L-Glutamate + H+ + 6-Thioguanosine monophosphate -> H2O + ATP + L-Glutamine + 6-Thioxanthine 5'-monophosphate  (cytosol)

10. SN38 glucuronide glucuronosohydrolase, EC 3.2.1.31
   H2O + SN-38G -> Glucuronate + SN-38  (cytosol)

Subsystem: Drug metabolism - other enzymes